Putrescine biosynthesis via agmatine pathway in Chromobacterium paludis

Class: Amine and polyamine biosynthesis. Proteins placed by automatic annotation (unreviewed entries).

Sub-pathway: putrescine from agmatine
Step 1 of 1: agmatinase (EC 3.5.3.11). Genes: speB (FYK34_16185, A0A5C1DJP4)
  agmatine + H2O = urea + putrescine [RHEA:13929]
